Organism: Legionella beliardensis. Proteins placed by automatic annotation (unreviewed entries).

Sub-pathway: XMP from IMP
Step 1 of 1: IMP dehydrogenase (EC 1.1.1.205). Genes: guaB_2 (NCTC13315_01812, A0A378I2Q2)
  IMP + NAD(+) + H2O = XMP + NADH + H(+) [RHEA:11708]

Pathway: XMP biosynthesis via de novo pathway (purine metabolism) in Legionella beliardensis.
